Ubiquinone and other terpenoid-quinone biosynthesis - Pasteurella aerogenes
KEGG pathway paet00130
Organism: Pasteurella aerogenes (Prokaryotes > Bacteria > other Gammaproteobacteria > unclassified Pasteurellaceae)
The steps and any description are KEGG's general ones. This genome's genes are matched to them by orthology.
Class: Metabolism > Metabolism of cofactors and vitamins

[Menaquinone biosynthesis, chorismate (+ polyprenyl-PP) => menaquinol (module M00116, complete in this genome)]
Step 1: Chorismate <=> Isochorismate (R01717, EC 5.4.4.2). Catalysed by menaquinone-specific isochorismate synthase: menF (NCTC13378_01522).
Step 2: Isochorismate => 2-Succinyl-5-enolpyruvyl-6-hydroxy-3-cyclohexene-1-carboxylate. Isochorismate + 2-Oxoglutarate <=> 2-Succinyl-5-enolpyruvyl-6-hydroxy-3-cyclohexene-1-carboxylate + CO2 (R08165, EC 2.2.1.9). Catalysed by 2-succinyl-5-enolpyruvyl-6-hydroxy-3-cyclohexene-1-carboxylate synthase: menD (NCTC13378_01521).
Step 3: 2-Succinyl-5-enolpyruvyl-6-hydroxy-3-cyclohexene-1-carboxylate => (1R,6R)-6-Hydroxy-2-succinylcyclohexa-2,4-diene-1-carboxylate. 2-Succinyl-5-enolpyruvyl-6-hydroxy-3-cyclohexene-1-carboxylate <=> (1R,6R)-6-Hydroxy-2-succinylcyclohexa-2,4-diene-1-carboxylate + Pyruvate (R08166, EC 4.2.99.20). Catalysed by 2-succinyl-6-hydroxy-2,4-cyclohexadiene-1-carboxylate synthase: menH (NCTC13378_01484).
Step 4: (1R,6R)-6-Hydroxy-2-succinylcyclohexa-2,4-diene-1-carboxylate => 2-Succinylbenzoate. 2-Succinylbenzoate + H2O <=> (1R,6R)-6-Hydroxy-2-succinylcyclohexa-2,4-diene-1-carboxylate (R04031, EC 4.2.1.113). Catalysed by o-succinylbenzoate synthase: menC (NCTC13378_00199).
Step 5: 2-Succinylbenzoate => 2-Succinylbenzoyl-CoA. ATP + 2-Succinylbenzoate + CoA <=> AMP + Diphosphate + 2-Succinylbenzoyl-CoA (R04030, EC 6.2.1.26). Catalysed by o-succinylbenzoate---CoA ligase: menE (NCTC13378_00459).
Step 6: 2-Succinylbenzoyl-CoA <=> 1,4-Dihydroxy-2-naphthoyl-CoA. 2-Succinylbenzoyl-CoA <=> 1,4-Dihydroxy-2-naphthoyl-CoA + H2O (R07263, EC 4.1.3.36). Catalysed by naphthoate synthase: menB (NCTC13378_00198).
Step 7: 1,4-Dihydroxy-2-naphthoyl-CoA => 1,4-Dihydroxy-2-naphthoate. 1,4-Dihydroxy-2-naphthoyl-CoA + H2O <=> 1,4-Dihydroxy-2-naphthoate + CoA (R07262, EC 3.1.2.28). Catalysed by 1,4-dihydroxy-2-naphthoyl-CoA hydrolase: NCTC13378_01032.
Step 8: 1,4-Dihydroxy-2-naphthoate + all-trans-Polyprenyl diphosphate => Demethylmenaquinol. all-trans-Polyprenyl diphosphate + 1,4-Dihydroxy-2-naphthoate <=> Demethylmenaquinol + Diphosphate + CO2 (R10757, EC 2.5.1.74). Catalysed by 1,4-dihydroxy-2-naphthoate polyprenyltransferase: menA (NCTC13378_00024).
Step 9: Demethylmenaquinol => Menaquinol. Demethylmenaquinol + S-Adenosyl-L-methionine <=> Menaquinol + S-Adenosyl-L-homocysteine (R09736, EC 2.1.1.163). Catalysed by demethylmenaquinone methyltransferase / 2-methoxy-6-polyprenyl-1,4-benzoquinol methylase: ubiE (NCTC13378_00027).

[Ubiquinone biosynthesis, prokaryotes, chorismate (+ polyprenyl-PP) => ubiquinol (module M00117, complete in this genome)]
Step 1: Chorismate <=> 4-Hydroxybenzoate. 4-Hydroxybenzoate + Pyruvate <=> Chorismate (R01302, EC 4.1.3.40). Catalysed by chorismate lyase: ubiC (NCTC13378_01205).
Step 2: 4-Hydroxybenzoate + all-trans-Polyprenyl diphosphate => 4-Hydroxy-3-polyprenylbenzoate. all-trans-Polyprenyl diphosphate + 4-Hydroxybenzoate <=> 4-Hydroxy-3-polyprenylbenzoate + Diphosphate (R05000, EC 2.5.1.39). Catalysed by 4-hydroxybenzoate polyprenyltransferase: ubiA (NCTC13378_00017).
Step 3: 4-Hydroxy-3-polyprenylbenzoate => 2-Polyprenylphenol. 2-Polyprenylphenol + CO2 <=> 4-Hydroxy-3-polyprenylbenzoate (R04985, EC 4.1.1.98). Catalysed by 4-hydroxy-3-polyprenylbenzoate decarboxylase: ubiD (NCTC13378_00604); flavin prenyltransferase: ubiX (NCTC13378_00688).
Step 4: 2-Polyprenylphenol => 2-Polyprenyl-6-hydroxyphenol. 2-Polyprenylphenol + NADPH + H+ + Oxygen <=> 2-Polyprenyl-6-hydroxyphenol + NADP+ + H2O (R08768, EC 1.14.13.240). Catalysed by 2-polyprenylphenol 6-hydroxylase: visC (NCTC13378_00016).
Step 5: 2-Polyprenyl-6-hydroxyphenol => 2-Polyprenyl-6-methoxyphenol. 2-Polyprenyl-6-hydroxyphenol + S-Adenosyl-L-methionine <=> 2-Polyprenyl-6-methoxyphenol + S-Adenosyl-L-homocysteine (R08769, EC 2.1.1.222). Catalysed by 2-polyprenyl-6-hydroxyphenyl methylase / 3-demethylubiquinone-9 3-methyltransferase: ubiG (NCTC13378_00484).
Step 6: 2-Polyprenyl-6-methoxyphenol => 2-Methoxy-6-all-trans-polyprenyl-1,4-benzoquinol. 2-Polyprenyl-6-methoxyphenol + Oxygen <=> 2-Methoxy-6-all-trans-polyprenyl-1,4-benzoquinol + H2O (R12658, EC 1.14.13.-). Catalysed by 2-octaprenyl-6-methoxyphenol hydroxylase: ubiH (NCTC13378_00015).
Step 7: 2-Methoxy-6-all-trans-polyprenyl-1,4-benzoquinol => 5-Methoxy-2-methyl-3-(all-trans-polyprenyl)benzene-1,4-diol. S-Adenosyl-L-methionine + 2-Methoxy-6-all-trans-polyprenyl-1,4-benzoquinol <=> S-Adenosyl-L-homocysteine + 5-Methoxy-2-methyl-3-(all-trans-polyprenyl)benzene-1,4-diol (R09737, EC 2.1.1.201). Catalysed by demethylmenaquinone methyltransferase / 2-methoxy-6-polyprenyl-1,4-benzoquinol methylase: ubiE.
Step 8: 5-Methoxy-2-methyl-3-(all-trans-polyprenyl)benzene-1,4-diol => 3-Demethylubiquinol. 5-Methoxy-2-methyl-3-(all-trans-polyprenyl)benzene-1,4-diol + Reduced acceptor + Oxygen <=> 3-Demethylubiquinol + Acceptor + H2O (R12067, EC 1.14.99.60). Catalysed by 3-demethoxyubiquinol 3-hydroxylase: ubiF (NCTC13378_00319).
Step 9: 3-Demethylubiquinol => Ubiquinol. S-Adenosyl-L-methionine + 3-Demethylubiquinol <=> S-Adenosyl-L-homocysteine + Ubiquinol (R12657, EC 2.1.1.64). Catalysed by 2-polyprenyl-6-hydroxyphenyl methylase / 3-demethylubiquinone-9 3-methyltransferase: ubiG.

[Further reactions]
  Phylloquinone => Phylloquinol. Phylloquinone + NADH + H+ <=> Phylloquinol + NAD+ (R03816, EC 1.6.5.2). Catalysed by NAD(P)H dehydrogenase (quinone): kefF_2 (NCTC13378_00633).
  Links 2-Polyprenyl-3-methyl-6-methoxy-1,4-benzoquinone and 2-Polyprenyl-3-methyl-5-hydroxy-6-methoxy-1,4-benzoquinone. 2-Polyprenyl-3-methyl-6-methoxy-1,4-benzoquinone + Reduced acceptor + Oxygen <=> 2-Polyprenyl-3-methyl-5-hydroxy-6-methoxy-1,4-benzoquinone + Acceptor + H2O (R08775, EC 1.14.13.-). Catalysed by 3-demethoxyubiquinol 3-hydroxylase: ubiF.
  Menaquinone => Menaquinol. Menaquinone + H+ + NADH <=> Menaquinol + NAD+ (R02964, EC 1.6.5.2). Catalysed by NAD(P)H dehydrogenase (quinone): kefF_2.
  2-Polyprenyl-6-methoxyphenol + Oxygen <=> 2-Polyprenyl-6-methoxy-1,4-benzoquinone + H2O (R08773, EC 1.14.13.-). Catalysed by 2-octaprenyl-6-methoxyphenol hydroxylase: ubiH.
  2-Polyprenyl-6-methoxy-1,4-benzoquinone + S-Adenosyl-L-methionine <=> 2-Polyprenyl-3-methyl-6-methoxy-1,4-benzoquinone + S-Adenosyl-L-homocysteine (R08774). Catalysed by demethylmenaquinone methyltransferase / 2-methoxy-6-polyprenyl-1,4-benzoquinol methylase: ubiE.

[Modules complete in this genome]
  Menaquinone biosynthesis, chorismate (+ polyprenyl-PP) => menaquinol (M00116)
  Ubiquinone biosynthesis, prokaryotes, chorismate (+ polyprenyl-PP) => ubiquinol (M00117)
